Ergosterol biosynthesis in Lophiotrema nucula

Class: Steroid metabolism. Proteins placed by automatic annotation (unreviewed entries).

Other members. Genes: BDV96DRAFT_483735 (A0A6A5ZT85)
